Organism: Fonsecaea monophora. Proteins placed by automatic annotation (unreviewed entries).

Sub-pathway: CTP from cytidine
Step 1 of 3: uridine/cytidine kinase (EC 2.7.1.48). Genes: AYO21_09408 (A0A177EWK2)
  cytidine + ATP = CMP + ADP + H(+) [RHEA:24674]
  uridine + ATP = UMP + ADP + H(+) [RHEA:16825]

Pathway: CTP biosynthesis via salvage pathway (pyrimidine metabolism) in Fonsecaea monophora.
